Fatty acid biosynthesis in Sporomusa termitida

Class: Lipid metabolism. Proteins placed by automatic annotation (unreviewed entries).

Member: beta-ketoacyl-[acyl-carrier-protein] synthase III (EC 2.3.1.180); branched-chain beta-ketoacyl-[acyl-carrier-protein] synthase (EC 2.3.1.300). Genes: fabHA (SPTER_17460, A0A517DSU3), fabH (SPTER_45770, A0A517E0H4)
  malonyl-[ACP] + acetyl-CoA + H(+) = 3-oxobutanoyl-[ACP] + CO2 + CoA [RHEA:12080]
  2-methylpropanoyl-CoA + malonyl-[ACP] + H(+) = 4-methyl-3-oxopentanoyl-[ACP] + CO2 + CoA [RHEA:42268]
  3-methylbutanoyl-CoA + malonyl-[ACP] + H(+) = 5-methyl-3-oxohexanoyl-[ACP] + CO2 + CoA [RHEA:42272]
  (2S)-2-methylbutanoyl-CoA + malonyl-[ACP] + H(+) = (4S)-4-methyl-3-oxohexanoyl-[ACP] + CO2 + CoA [RHEA:42276]
Member: 3-oxoacyl-[acyl-carrier-protein] reductase (EC 1.1.1.100). Genes: fabG_2 (SPTER_16020, A0A517DSE6), fabG_3 (SPTER_17490, A0A517DST9)
  a (3R)-hydroxyacyl-[ACP] + NADP(+) = a 3-oxoacyl-[ACP] + NADPH + H(+) [RHEA:17397]
Member: beta-ketoacyl-[acyl-carrier-protein] synthase I (EC 2.3.1.41); beta-ketoacyl-[acyl-carrier-protein] synthase II (EC 2.3.1.179). Genes: fabF (SPTER_17520, A0A517DSW1)
  a fatty acyl-[ACP] + malonyl-[ACP] + H(+) = a 3-oxoacyl-[ACP] + holo-[ACP] + CO2 [RHEA:22836]
  (9Z)-hexadecenoyl-[ACP] + malonyl-[ACP] + H(+) = 3-oxo-(11Z)-octadecenoyl-[ACP] + holo-[ACP] + CO2 [RHEA:55040]
Other members. Genes: acpP_1 (SPTER_15260, A0A517DSD2), acpP_2 (SPTER_17500, A0A517DSU6), accB (SPTER_37670, A0A517DYC4)
